Organism: Lysobacter spongiicola DSM 21749. Proteins placed by automatic annotation (unreviewed entries).

Sub-pathway: 5-phospho-alpha-D-ribose 1-diphosphate from D-ribose 5-phosphate (route I)
Step 1 of 1: ribose-phosphate diphosphokinase (EC 2.7.6.1). Genes: prs (SAMN02745674_01941, A0A1T4R203)
  D-ribose 5-phosphate + ATP = 5-phospho-alpha-D-ribose 1-diphosphate + AMP + H(+) [RHEA:15609]

Pathway: 5-phospho-alpha-D-ribose 1-diphosphate biosynthesis (metabolic intermediate biosynthesis) in Lysobacter spongiicola DSM 21749.
